Organism: Pseudomonas trivialis. Proteins placed by automatic annotation (unreviewed entries).

Sub-pathway: 5-phospho-alpha-D-ribose 1-diphosphate from D-ribose 5-phosphate (route I)
Step 1 of 1: ribose-phosphate diphosphokinase (EC 2.7.6.1). Genes: prs (AA957_10365, A0A0H5A638)
  D-ribose 5-phosphate + ATP = 5-phospho-alpha-D-ribose 1-diphosphate + AMP + H(+) [RHEA:15609]

Sub-pathway: 5-phospho-alpha-D-ribose 1-diphosphate from D-ribose 5-phosphate (route II)
Step 3 of 3: ribose 1,5-bisphosphate phosphokinase (EC 2.7.4.23). Genes: phnN (AA957_05290, A0A0H5AN35)
  alpha-D-ribose 1,5-bisphosphate + ATP = 5-phospho-alpha-D-ribose 1-diphosphate + ADP [RHEA:20109]

Pathway: 5-phospho-alpha-D-ribose 1-diphosphate biosynthesis (metabolic intermediate biosynthesis) in Pseudomonas trivialis.
